Hexose metabolism in Devosia elaeis

Class: Carbohydrate metabolism. Proteins placed by automatic annotation (unreviewed entries).

Member: aldose 1-epimerase (EC 5.1.3.3). Genes: A3840_12325 (A0A178HX08)
  alpha-D-glucose = beta-D-glucose [RHEA:10264]
